# Tyrosine metabolism - Battus philenor (pipe-vine swallowtail)
KEGG pathway bphi00350
Organism: Battus philenor (pipe-vine swallowtail) (Eukaryotes > Animals > Insects > Lepidoptera)
Projected from a reference pathway through KEGG orthologs, so not all of it need apply to this organism.
Class: Metabolism > Amino acid metabolism

Tyrosine degradation, tyrosine => homogentisate (module M00044, complete in this genome)
Step 1: L-Tyrosine <=> 3-(4-Hydroxyphenyl)pyruvate. L-Tyrosine + 2-Oxoglutarate <=> 3-(4-Hydroxyphenyl)pyruvate + L-Glutamate (R00734, EC 2.6.1.1, 2.6.1.5). Catalysed by tyrosine aminotransferase: Tat (137922319); aspartate aminotransferase, cytoplasmic: 137929817, Got1 (137929818); aspartate aminotransferase, mitochondrial: Got2 (137921909).
Step 2: 3-(4-Hydroxyphenyl)pyruvate => Homogentisate. 3-(4-Hydroxyphenyl)pyruvate + Oxygen <=> Homogentisate + CO2 (R02521, EC 1.13.11.27). Catalysed by 4-hydroxyphenylpyruvate dioxygenase: 137933225, 137933449.
Step 3: Homogentisate => 4-Maleylacetoacetate. Homogentisate + Oxygen <=> 4-Maleylacetoacetate (R02519, EC 1.13.11.5). Catalysed by homogentisate 1,2-dioxygenase: hgo (137918816).
Step 4: 4-Maleylacetoacetate <=> 4-Fumarylacetoacetate (R03181, EC 5.2.1.2). Catalysed by maleylacetoacetate isomerase: GSTz1 (137920094), GSTz2 (137929692).
Step 5: 4-Fumarylacetoacetate => Acetoacetate + Fumarate. Acetoacetate + Fumarate <=> 4-Fumarylacetoacetate + H2O (R01364, EC 3.7.1.2). Catalysed by fumarylacetoacetase: Faa (137918775).

Catecholamine biosynthesis, tyrosine => dopamine => noradrenaline => adrenaline (module M00042, partly present)
Step 1: L-Tyrosine => 3,4-Dihydroxy-L-phenylalanine. Tetrahydrobiopterin + L-Tyrosine + Oxygen <=> 3,4-Dihydroxy-L-phenylalanine + Dihydrobiopterin + H2O (R01815, EC 1.14.16.2). Catalysed by tyrosine 3-monooxygenase: ple (137920984).
Step 2: 3,4-Dihydroxy-L-phenylalanine => Dopamine. 3,4-Dihydroxy-L-phenylalanine <=> Dopamine + CO2 (R02080, EC 4.1.1.28). Catalysed by aromatic-L-amino-acid/L-tryptophan decarboxylase: 137922049, amd (137922503).
Step 3: Dopamine => L-Noradrenaline. Dopamine + 2 Ascorbate + Oxygen <=> L-Noradrenaline + 2 Monodehydroascorbate + H2O (R02535, EC 1.14.17.1). Catalysed by dopamine beta-monooxygenase: Tbh (137933494).
Step 4: L-Noradrenaline => L-Adrenaline. Reaction R02533. No gene is listed for this step.

Further reactions
- L-Dopachrome <=> 5,6-Dihydroxyindole-2-carboxylate (R03673, EC 5.3.3.12). Catalysed by dopachrome tautomerase: 137927275, 137927334.
- L-Tyrosine => Tyramine. L-Tyrosine <=> Tyramine + CO2 (R00736, EC 4.1.1.28). Catalysed by aromatic-L-amino-acid/L-tryptophan decarboxylase: 137922049, amd.
- Tyramine => 4-Hydroxyphenylacetaldehyde. Tyramine + H2O + Oxygen <=> 4-Hydroxyphenylacetaldehyde + Ammonia + Hydrogen peroxide (R02382, EC 1.4.3.4). Catalysed by monoamine oxidase: shps (137926755).
- 3-(4-Hydroxyphenyl)pyruvate <=> 2-Hydroxy-3-(4-hydroxyphenyl)propenoate (R03342, EC 5.3.2.1). Catalysed by phenylpyruvate tautomerase: Mif (137924194), 137933713.
- Dopamine => 3,4-Dihydroxyphenylacetaldehyde. Dopamine + H2O + Oxygen <=> 3,4-Dihydroxyphenylacetaldehyde + Ammonia + Hydrogen peroxide (R04300, EC 1.4.3.4). Catalysed by monoamine oxidase: shps.
- 3-Methoxytyramine => 3-Methoxy-4-hydroxyphenylacetaldehyde. 3-Methoxytyramine + H2O + Oxygen <=> 3-Methoxy-4-hydroxyphenylacetaldehyde + Hydrogen peroxide + Ammonia (R04890, EC 1.4.3.4). Catalysed by monoamine oxidase: shps.
- L-Noradrenaline => 3,4-Dihydroxymandelaldehyde. L-Noradrenaline + H2O + Oxygen <=> 3,4-Dihydroxymandelaldehyde + Ammonia + Hydrogen peroxide (R02532, EC 1.4.3.4). Catalysed by monoamine oxidase: shps.
- L-Normetanephrine => 3-Methoxy-4-hydroxyphenylglycolaldehyde. L-Normetanephrine + H2O + Oxygen <=> 3-Methoxy-4-hydroxyphenylglycolaldehyde + Ammonia + Hydrogen peroxide (R04893, EC 1.4.3.4). Catalysed by monoamine oxidase: shps.
- L-Adrenaline => 3,4-Dihydroxymandelaldehyde. L-Adrenaline + H2O + Oxygen <=> 3,4-Dihydroxymandelaldehyde + Methylamine + Hydrogen peroxide (R02919, EC 1.4.3.4). Catalysed by monoamine oxidase: shps.
- L-Metanephrine => 3-Methoxy-4-hydroxyphenylglycolaldehyde. L-Metanephrine + H2O + Oxygen <=> 3-Methoxy-4-hydroxyphenylglycolaldehyde + Hydrogen peroxide + Methylamine (R04894, EC 1.4.3.4). Catalysed by monoamine oxidase: shps.
- 3,4-Dihydroxyphenylethyleneglycol <=> 3,4-Dihydroxymandelaldehyde. 3,4-Dihydroxyphenylethyleneglycol + NAD+ <=> 3,4-Dihydroxymandelaldehyde + NADH + H+ (R04880, EC 1.1.1.1). Catalysed by S-(hydroxymethyl)glutathione dehydrogenase / alcohol dehydrogenase: Fdh (137919195).

Other genes on the map
- Tdc2 (137930510): (RefSeq) aromatic-L-amino-acid decarboxylase [K22329; EC 4.1.1.25]

Modules complete in this genome
- Tyrosine degradation, tyrosine => homogentisate (M00044)
